EMBL GEMs Synechococcus elongatus PCC 6301, a genome-scale metabolic model of Synechococcus elongatus PCC 6301: subsystems with one or two reactions
The model file names no subsystems; reactions are grouped by the subsystem or pathway that their identifiers have in BiGG, VMH, KEGG or MetaCyc, so a group may be only a fragment of its pathway.

- ATP + Deoxycytidine -> ADP + DCMP + H+ in the cytosol. Deoxycytidine kinase (EC 2.7.1.145, 2.7.1.213, 2.7.1.74), no gene assigned.
Subsystem: Nucleotides and nucleic acids

- 5-amino-1-(5-phospho-D-ribosyl)imidazole + 2 H+ -> 4-Amino-5-hydroxymethyl-2-methylpyrimidine + Glycolaldehyde + Phosphate in the cytosol. 4 amino 5 hydroxymethyl 2 methylpyrimidine synthetase, encoded by WP_011242765.1.
Subsystem: Thiamine metabolism

- 5-amino-1-(5-phospho-D-ribosyl)imidazole + CO2 <-> 5-amino-1-(5-phospho-D-ribosyl)imidazole-4-carboxylate + H+ in the cytosol. Phosphoribosylaminoimidazole carboxylase (EC 4.1.1.21), encoded by purK and WP_011243388.1.
Subsystem: IMP Biosynthesis

- D-Glyceraldehyde + H+ + Nicotinamide adenine dinucleotide phosphate - reduced -> Glycerol + Nicotinamide adenine dinucleotide phosphate in the cytosol. Alcohol dehydrogenase  glycerol  NADP (EC 1.1.1.72), encoded by PCC6301pg_RS09050.
- D-Glyceraldehyde + H2O + Nicotinamide adenine dinucleotide -> (R)-Glycerate + 2 H+ + Nicotinamide adenine dinucleotide - reduced in the cytosol. D-Glyceraldehyde dehydrogenase (EC 1.2.1.3), encoded by PCC6301pg_RS02520.
Subsystem: Glycerolipid metabolism

- Allantoin [extracellular space] + H+ [extracellular space] <-> Allantoin [cytosol] + H+ [cytosol]. Allantoin transport in via proton symport, no gene assigned.
- ATP + IDP -> ADP + ITP in the cytosol. Nucleoside diphosphate kinase  ATPIDP (EC 2.7.4.6), encoded by ndk.
Subsystem: Purine metabolism

- L-Arginine + H2O -> Ornithine + Urea in the cytosol. Arginase (EC 3.5.3.1), encoded by PCC6301pg_RS10140.
Subsystem: Urea cycle/amino group metabolism

- ATP [cytosol] + H2O [cytosol] + L-Asparagine [extracellular space] -> ADP [cytosol] + L-Asparagine [cytosol] + H+ [cytosol] + Phosphate [cytosol]. L-asparagine transport via ABC system, no gene assigned.
Subsystem: ATP-driven transport

- ATP + Ammonium + UTP -> ADP + CTP + 2 H+ + Phosphate in the cytosol. CTP synthase  NH3 (EC 6.3.4.2), encoded by PCC6301pg_RS10100.
- H+ + H2O + 5-Methylcytosine <-> Ammonium + Thymine in the cytosol. 5-Methylcytosine aminohydrolase (EC 3.5.4.1), encoded by WP_011244548.1.
Subsystem: Nucleotide Metabolism

- Cyanate [extracellular space] + H+ [extracellular space] -> Cyanate [cytosol] + H+ [cytosol]. Cyanate transport via proton symport, no gene assigned.
Subsystem: Putative Transporters

- 2 H+ [cytosol] + 0.5 O2 [cytosol] + Menaquinol 7 [cytosol] -> H2O [cytosol] + 2 H+ [extracellular space] + Menaquinone 7 [cytosol]. Menaquinol oxidase  71 protons, no gene assigned.
- H+ + Nicotinamide adenine dinucleotide - reduced + Menaquinone 7 -> Nicotinamide adenine dinucleotide + Menaquinol 7 in the cytosol. NADH dehydrogenase  Menaquinone 7  no proton, encoded by WP_011243715.1.
Subsystem: Membrane bioenergetics

- D-Alanine + H2O + O2 -> Hydrogen peroxide + Ammonium + Pyruvate in the cytosol. D amino acid oxidase (EC 1.4.3.3), encoded by PCC6301pg_RS08695.
- L-Alanine + Reduced glutathione -> Cys-Gly + 5 L Glutamyl L alanine in the cytosol. G glutamyltransferase (EC 2.3.2.2), no gene assigned.
Subsystem: Other Amino Acid Metabolism

- Dihydroneopterin -> Glycolaldehyde + 2 Amino 4 hydroxy 6 hydroxymethyl 7 8 dihydropteridine in the cytosol. Dihydroneopterin aldolase, encoded by WP_011243769.1.
- Chorismate + Ammonium -> 4-amino-4-deoxychorismate + H2O in the cytosol. PABB (EC 2.6.1.85), encoded by WP_011242534.1.
Subsystem: Folate biosynthesis

- Farnesyl diphosphate + 7 Isopentenyl diphosphate -> 7 Diphosphate + All trans Decaprenyl diphosphate in the cytosol. Decaprenyl synthase (EC 2.5.1.91), encoded by uppS.
- Isopentenyl diphosphate + All trans Decaprenyl diphosphate -> Diphosphate + Undecaprenyl diphosphate in the cytosol. Undecaprenyl-diphosphate synthase, encoded by uppS.
Subsystem: Polyprenyl Metabolism

- D-Fructose 1-phosphate <-> Dihydroxyacetone phosphate + D-Glyceraldehyde in the cytosol. D Fructose 1 phosphate D glyceraldehyde 3 phosphate lyase (EC 4.1.2.13), encoded by fba.
- GTP + H+ + D-Mannose 1-phosphate -> GDP-D-mannose + Diphosphate in the cytosol. Mannose 1 phosphate guanylyltransferase (EC 2.7.7.13), encoded by PCC6301pg_RS02565 or PCC6301pg_RS10190.
Subsystem: Fructose and mannose metabolism

- 5 L Glutamyl L alanine -> L-Alanine + 5-Oxoproline in the cytosol. GGLUCT2, no gene assigned.
Subsystem: Membrane Metabolism

- H2O + Tryptophanyl-beta-D-glucuronide -> D-Glucuronate + H+ + L-Tryptophan in the cytosol. Beta-glucuronidase (tryptophanyl), no gene assigned.
- L-Tryptophan + UDP-D-glucuronate <-> UDP + Tryptophanyl-beta-D-glucuronide in the cytosol. Glucuronosyltransferase (tryptophanyl), no gene assigned.
Subsystem: Galactose metabolism

- ATP + L-Glutamate + Ammonium -> ADP + L-Glutamine + H+ + Phosphate in the cytosol. Glutamine synthetase (EC 6.3.1.2), encoded by PCC6301pg_RS00870 or WP_011244248.1 or WP_041677018.1.
- L-Glutamine + H2O -> L-Glutamate + Ammonium in the cytosol. Glutaminase (EC 6.3.5.5), encoded by WP_011242534.1.
Subsystem: Glutamate metabolism

- ATP + (R)-Glycerate -> 3-Phospho-D-glycerate + ADP + H+ in the cytosol. Glycerate kinase (EC 2.7.1.31), encoded by WP_011242860.1.
Subsystem: Glyoxylate Metabolism

- H2 + Nicotinamide adenine dinucleotide phosphate -> H+ + Nicotinamide adenine dinucleotide phosphate - reduced in the cytosol. Bidirectional [NiFe] Hydrogenase (EC 1.12.1.5), encoded by WP_011243546.1 and hoxE and PCC6301pg_RS13210 and WP_011243865.1 and hoxU.
Subsystem: Hydrogen production

- CO2 + H2O <-> H+ + Bicarbonate in the cytosol. HCO3 equilibration reaction (EC 4.2.1.1), encoded by WP_011242423.1 or WP_011242447.1 (can also be spontaneous).
Subsystem: Butanoate metabolism

- L-Homoserine + Nicotinamide adenine dinucleotide <-> L-Aspartate 4-semialdehyde + H+ + Nicotinamide adenine dinucleotide - reduced in the cytosol. HSDx (EC 1.1.1.3), encoded by WP_011378311.1.
Subsystem: Glycine, serine, alanine, and threonine metabolism

- 3 H+ + Nicotinamide adenine dinucleotide - reduced + Ferredoxin (reduced form 4:2) -> 2 H2 + Nicotinamide adenine dinucleotide + Ferredoxin (oxidized form 4:2) in the cytosol. Ferredoxin NADH linked hydrogenase, no gene assigned.
Subsystem: Energy Metabolism

- H2O + Maltose -> 2 D-Glucose in the cytosol. Alpha glucosidase (EC 3.2.1.20), encoded by malQ.
Subsystem: Starch and sucrose metabolism

- H+ + Nicotinamide adenine dinucleotide phosphate - reduced + 0.5 O2 -> H2O + Nicotinamide adenine dinucleotide phosphate in the cytosol. Mehler reaction (EC 1.6.3.2), encoded by WP_011244593.1 or WP_011244594.1.
Subsystem: Photosynthesis

- D-Glucose 6-phosphate -> 1D-myo-Inositol 1-phosphate in the cytosol. Myo Inositol 1 phosphate synthase (EC 5.5.1.4), no gene assigned.
Subsystem: Inositol phosphate metabolism

- 3 H2O + 3 Nicotinamide adenine dinucleotide phosphate + Methanethiol <-> 4 H+ + Methanesulfonate + 3 Nicotinamide adenine dinucleotide phosphate - reduced in the cytosol. Metanesulfonate reductase  NADPH2 (EC 1.8.2.2), no gene assigned.
- 2 Reduced glutathione + Thiosulfate <-> Oxidized glutathione + Hydrogen sulfide + Sulfite in the cytosol. Thiosulfate Reductase (EC 2.8.1.3), no gene assigned.
Subsystem: Sulfur metabolism

- ATP + H2O -> ADP + H+ + Phosphate in the cytosol. Nucleoside-triphosphatase (ATP) (EC 3.6.4.9), encoded by ftsH2 or WP_011243840.1 or WP_011243946.1 or WP_011244327.1.
- ATP + H2O -> ADP + H+ + Phosphate in the cytosol. ATP maintenance requirement (EC 3.6.1.15, 3.6.1.3, 3.6.1.5), spontaneous (no gene).
Subsystem: Biomass and maintenance functions

- N2-Acetyl-L-ornithine + L-Glutamate <-> N-Acetyl-L-glutamate + Ornithine in the cytosol. Ornithine transacetylase (EC 2.3.1.35), encoded by PCC6301pg_RS10180 or WP_011244509.1.
Subsystem: Amino Acid Metabolism

- H+ + Oxalate -> CO2 + Formate in the cytosol. Oxalate decarboxylase (EC 4.1.1.2), encoded by PCC6301pg_RS12345.
Subsystem: Photorespiration/Glyoxylate Degredation

- H+ + Pyruvate + Lipoamide -> CO2 + S-Acetyldihydrolipoamide in the cytosol. Pyruvate dehydrogenase (lipoamide) (EC 1.2.4.1), encoded by WP_011243674.1.
- Coenzyme A + S-Acetyldihydrolipoamide <-> Acetyl-CoA + Dihydrolipoamide in the cytosol. Pyruvate dehydrogenase (dihydrolipoamide) reversible (EC 2.3.1.12), encoded by WP_011242793.1.
Subsystem: Gluconeogenesis

- Nicotinamide adenine dinucleotide + Dihydrolipoamide -> H+ + Nicotinamide adenine dinucleotide - reduced + Lipoamide in the cytosol. Pyruvate dehydrogenase (dihydrolipoamide dehydrogenase) reversible (EC 1.8.1.4), encoded by WP_011242665.1 or WP_011377869.1.
Subsystem: TCA cycle

- ATP + Diphosphate -> ADP + Inorganic triphosphate in the cytosol. Polyphosphate kinase, encoded by WP_011242337.1 or pap.
- ATP + Phosphate -> ADP + Diphosphate in the cytosol. Polyphosphate kinase, encoded by pap.
Subsystem: Respiration

- ATP + D-Ribulose 5-phosphate -> ADP + H+ + D-Ribulose 1,5-bisphosphate in the cytosol. Phosphoribulokinase (EC 2.7.1.19), encoded by PCC6301pg_RS05100.
Subsystem: Calvin cycle/Pentose phosphate pathway

- O2 + D-Ribulose 1,5-bisphosphate -> 2-Phosphoglycolate + 3-Phospho-D-glycerate + 2 H+ in the cytosol. Ribulose-bisphosphate carboxylase (EC 4.1.1.39), encoded by PCC6301pg_RS07400 and WP_039755714.1.
Subsystem: Carbon fixation

- ATP + H+ + Sulfate -> Adenosine 5'-phosphosulfate + Diphosphate in the cytosol. Sulfate adenylyltransferase (EC 2.7.7.4), encoded by sat.
Subsystem: Nucleotides

- D-Fructose 6-phosphate + UDPglucose -> H+ + Sucrose 6-phosphate + UDP in the cytosol. Sucrose phosphate synthase (EC 2.4.1.14), encoded by WP_011243042.1.
Subsystem: Glycogen and sucrose metabolism

- H+ + Nicotinamide adenine dinucleotide phosphate - reduced + Succinyl-CoA <-> Coenzyme A + Nicotinamide adenine dinucleotide phosphate + Succinic semialdehyde in the cytosol. Succinyl-coA reductase (NADPH) (EC 1.2.1.76), no gene assigned.
Subsystem: Oxidoreduction of electron transfer metabolites

- 8 H+ + Sulfite + 6 Reduced ferredoxin -> 3 H2O + Hydrogen sulfide + 6 Oxidized ferredoxin in the cytosol. Ferredoxin-sulfite reductase (EC 1.8.7.1), encoded by sir.
Subsystem: Sulfur Cysteine and methionine metabolism

- DTDP-L-rhamnose + Nicotinamide adenine dinucleotide phosphate <-> DTDP-4-dehydro-6-deoxy-L-mannose + H+ + Nicotinamide adenine dinucleotide phosphate - reduced in the cytosol. DTDP-4-dehydrorhamnose reductase (EC 1.1.1.133), encoded by rfbD.
Subsystem: Lipopolysaccharide biosynthesis

- Hydrogen peroxide + Reduced thioredoxin -> 2 H2O + Oxidized thioredoxin in the cytosol. Hydrogen peroxide reductase (thioredoxin) (EC 1.11.1.16), encoded by WP_011242650.1 or (PCC6301pg_RS10215 and bcp) or (bcp and trxA).
Subsystem: Cofactor and Prosthetic Group Metabolism

- 2-Oxoglutarate + L-Tryptophan <-> L-Glutamate + Indolepyruvate in the cytosol. Tryptophan transaminase (EC 2.6.1.27), encoded by PCC6301pg_RS04300 or WP_011244676.1.
Subsystem: Tryptophan metabolism

- H2O + UDP-N-acetyl-D-glucosamine -> N-Acetyl-D-mannosamine + H+ + UDP in the cytosol. UDP-N-acetyl-D-glucosamine 2-epimerase (Hydrolysis) (EC 5.1.3.7), encoded by wecB.
Subsystem: Aminosugar metabolism

- H2O + Xylan (12 backbone units, 3 glcur side chain) -> Xylan (4 backbone units, 1 glcur side chain) + Xylan (8 backbone units, 2 glcur side chain) in the extracellular space. Xylanase (endo-acting) (extracellular), encoded by WP_011242469.1.
- H2O + Xylan (8 backbone units, 2 glcur side chain) -> 2 Xylan (4 backbone units, 1 glcur side chain) in the extracellular space. Xylanase (endo-acting) (extracellular), encoded by WP_011242469.1.
Subsystem: Xylan Metabolism